7,8-dihydroneopterin triphosphate biosynthesis in Aeromicrobium piscarium

Class: Cofactor biosynthesis. Proteins placed by automatic annotation (unreviewed entries).

Sub-pathway: 7,8-dihydroneopterin triphosphate from GTP
Step 1 of 1: GTP cyclohydrolase I (EC 3.5.4.16). Genes: folE (FNM00_08865, A0A554SBH6)
  GTP + H2O = 7,8-dihydroneopterin 3'-triphosphate + formate + H(+) [RHEA:17473]
